UDP-N-acetyl-alpha-D-glucosamine biosynthesis in Palleronia salina

Class: Nucleotide-sugar biosynthesis. Proteins placed by automatic annotation (unreviewed entries).

Sub-pathway: UDP-N-acetyl-alpha-D-glucosamine from N-acetyl-alpha-D-glucosamine 1-phosphate
Step 1 of 1: UDP-N-acetylglucosamine diphosphorylase (EC 2.7.7.23); glucosamine-1-phosphate N-acetyltransferase (EC 2.3.1.157). Genes: glmU (SAMN04488012_10727, A0A1M6I538)
  N-acetyl-alpha-D-glucosamine 1-phosphate + UTP + H(+) = UDP-N-acetyl-alpha-D-glucosamine + diphosphate [RHEA:13509]
  alpha-D-glucosamine 1-phosphate + acetyl-CoA = N-acetyl-alpha-D-glucosamine 1-phosphate + CoA + H(+) [RHEA:13725]
